Valine, leucine, and isoleucine metabolism in Collinsella aerofaciens ERR2221153
Subsystem of AGORA2 Collinsella aerofaciens ERR2221153, a genome-scale metabolic model of Collinsella aerofaciens ERR2221153, version 2.01. It holds 6 reactions and 2 genes.

- 3-hydroxy-2-methylpropanoate + NAD+ -> 2-methyl-3-oxopropanoate + H+ + NADH in the cytosol. 3 hydroxyisobutyrate dehydrogenase (EC 1.1.1.31), encoded by ERR2221153.contigs.RAST.CDS.825.
- 2-Oxoglutarate + L-isoleucine <-> 3-methyl-2-oxopentanoate + L-glutamate in the cytosol. Isoleucine Transaminase (EC 2.6.1.42), encoded by ERR2221153.contigs.RAST.CDS.257.
- 3-methyl-2-oxopentanoate + CoA + NAD+ -> 2-methylbutanoyl-CoA(4-) + CO2 + NADH in the cytosol. 2-oxoisovalerate dehydrogenase (acylating; 3-methyl-2-oxopentanoate) (EC 1.2.1.25), no gene assigned.
- 2-Oxoglutarate + L-leucine <-> 4-methyl-2-oxopentanoate + L-glutamate in the cytosol. Leucine Transaminase (EC 2.6.1.42, 2.6.1.6, 2.6.1.67), encoded by ERR2221153.contigs.RAST.CDS.257.
- 4-methyl-2-oxopentanoate + CoA + NAD+ <-> CO2 + Isovaleryl-CoA + NADH in the cytosol. 2-oxoisovalerate dehydrogenase (acylating; 4-methyl-2-oxopentaoate) (EC 1.2.1.25), no gene assigned.
- 2-Oxoglutarate + L-valine <-> 3-methyl-2-oxobutanoate + L-glutamate in the cytosol. Valine Transaminase (EC 2.6.1.42, 2.6.1.6), encoded by ERR2221153.contigs.RAST.CDS.257.